Photosynthesis > photorespiration > glycine decarboxylase complex > lipoamide-containing component H-protein
Solanum lycopersicum, MapMan bin assignment (PLAZA 5.0)

Identifier: 1.3.4.4
Parent bin: Photosynthesis > photorespiration > glycine decarboxylase complex

Genes assigned to this bin (3):
- ADH11A4a (glycine cleavage system H protein, mitochondrial)
- LOC101244882 (glycine cleavage system H protein, mitochondrial)
- LOC101258615 (glycine cleavage system H protein 2, mitochondrial)
